IMP biosynthesis via de novo pathway in Hoylesella shahii DSM 15611 = JCM 12083

Class: Purine metabolism. Proteins placed by automatic annotation (unreviewed entries).

Sub-pathway: N(1)-(5-phospho-D-ribosyl)glycinamide from 5-phospho-alpha-D-ribose 1-diphosphate
Step 2 of 2: phosphoribosylamine--glycine ligase (EC 6.3.4.13). Genes: purD (EJ73_02201, A0A318HVU6)
  5-phospho-beta-D-ribosylamine + glycine + ATP = N(1)-(5-phospho-beta-D-ribosyl)glycinamide + ADP + phosphate + H(+) [RHEA:17453]

Sub-pathway: N(2)-formyl-N(1)-(5-phospho-D-ribosyl)glycinamide from N(1)-(5-phospho-D-ribosyl)glycinamide (10-formyl THF route)
Step 1 of 1: phosphoribosylglycinamide formyltransferase 1 (EC 2.1.2.2). Genes: purN (EJ73_00952, A0A318IDQ2)
  N(1)-(5-phospho-beta-D-ribosyl)glycinamide + (6R)-10-formyltetrahydrofolate = N(2)-formyl-N(1)-(5-phospho-beta-D-ribosyl)glycinamide + (6S)-5,6,7,8-tetrahydrofolate + H(+) [RHEA:15053]

Sub-pathway: 5-amino-1-(5-phospho-D-ribosyl)imidazole from N(2)-formyl-N(1)-(5-phospho-D-ribosyl)glycinamide
Step 1 of 2: phosphoribosylformylglycinamidine synthase (EC 6.3.5.3). Genes: purL (EJ73_02571, A0A318I5K0)
  N(2)-formyl-N(1)-(5-phospho-beta-D-ribosyl)glycinamide + L-glutamine + ATP + H2O = 2-formamido-N(1)-(5-O-phospho-beta-D-ribosyl)acetamidine + L-glutamate + ADP + phosphate + H(+) [RHEA:17129]
Step 2 of 2: phosphoribosylformylglycinamidine cyclo-ligase (EC 6.3.3.1). Genes: EJ73_02451 (A0A318HQV6)
  2-formamido-N(1)-(5-O-phospho-beta-D-ribosyl)acetamidine + ATP = 5-amino-1-(5-phospho-beta-D-ribosyl)imidazole + ADP + phosphate + H(+) [RHEA:23032]

Sub-pathway: 5-amino-1-(5-phospho-D-ribosyl)imidazole-4-carboxylate from 5-amino-1-(5-phospho-D-ribosyl)imidazole (N5-CAIR route)
Step 2 of 2: 5-(carboxyamino)imidazole ribonucleotide mutase (EC 5.4.99.18). Genes: purE (EJ73_01145, A0A318I0Q8)
  5-carboxyamino-1-(5-phospho-D-ribosyl)imidazole + H(+) = 5-amino-1-(5-phospho-D-ribosyl)imidazole-4-carboxylate [RHEA:13193]

Sub-pathway: 5-amino-1-(5-phospho-D-ribosyl)imidazole-4-carboxamide from 5-amino-1-(5-phospho-D-ribosyl)imidazole-4-carboxylate
Step 1 of 2: phosphoribosylaminoimidazolesuccinocarboxamide synthase (EC 6.3.2.6). Genes: purC (EJ73_02454, A0A318HTZ6)
  5-amino-1-(5-phospho-D-ribosyl)imidazole-4-carboxylate + L-aspartate + ATP = (2S)-2-[5-amino-1-(5-phospho-beta-D-ribosyl)imidazole-4-carboxamido]succinate + ADP + phosphate + 2 H(+) [RHEA:22628]
Step 2 of 2: adenylosuccinate lyase (EC 4.3.2.2). Genes: EJ73_00756 (A0A318I225)
  (2S)-2-[5-amino-1-(5-phospho-beta-D-ribosyl)imidazole-4-carboxamido]succinate = 5-amino-1-(5-phospho-beta-D-ribosyl)imidazole-4-carboxamide + fumarate [RHEA:23920]
  N(6)-(1,2-dicarboxyethyl)-AMP = fumarate + AMP [RHEA:16853]
